RNA biosynthesis > organelle machinery > RNA polymerase activities > plastid-encoded RNA polymerase (PEP) complex > essential co-factor components > component PAP4/FSD3
Musa acuminata, MapMan bin assignment (PLAZA 5.0)

Identifier: 15.6.1.2.2.4
Parent bin: RNA biosynthesis > organelle machinery > RNA polymerase activities > plastid-encoded RNA polymerase (PEP) complex > essential co-factor components

Genes assigned to this bin (2):
- Ma10_g27140
- Ma10_g27120
